A KEGG organism pathway
Organism: Actinoalloteichus caeruleus (Prokaryotes > Bacteria > Actinomycetota > Actinoalloteichus)
Derived from the reference map by orthology, which does not show that the pathway is active here.
Only part of this genome's gene assignments is listed here.

Reactions:
* D-Glucose 1-phosphate => UDP-glucose. UTP + D-Glucose 1-phosphate <=> Diphosphate + UDP-glucose (R00289, EC 2.7.7.9). Catalysed by UTP--glucose-1-phosphate uridylyltransferase: ACOJVX_02530.
* L-Xylulose <=> L-Xylulose 1-phosphate. ATP + L-Xylulose <=> ADP + L-Xylulose 1-phosphate (R01902, EC 2.7.1.5). Catalysed by rhamnulokinase: ACOJVX_21190.
* L-Xylulose <=> L-Lyxose (R01906, EC 5.3.1.-). Catalysed by L-rhamnose isomerase / sugar isomerase: rhaI (ACOJVX_21205).
* D-Xylose <=> D-Xylulose (R01432, EC 5.3.1.5). Catalysed by xylose isomerase: xylA (ACOJVX_24300).
* D-Ribulose 5-phosphate <=> D-Xylulose 5-phosphate (R01529, EC 5.1.3.1). Catalysed by ribulose-phosphate 3-epimerase: rpe (ACOJVX_08135).

This pathway is Pentose and glucuronate interconversions - Actinoalloteichus caeruleus.
KEGG pathway acau00040
Class: Metabolism > Carbohydrate metabolism
